L-methionine biosynthesis via de novo pathway in Siminovitchia acidinfaciens

Class: Amino-acid biosynthesis. Proteins placed by automatic annotation (unreviewed entries).

Sub-pathway: L-homoserine from L-aspartate
Step 1 of 3: aspartate kinase (EC 2.7.2.4). Genes: dapG (D4T97_009870, A0A429Y2T6), D4T97_005855 (A0A429Y4D5)
  L-aspartate + ATP = 4-phospho-L-aspartate + ADP [RHEA:23776]
Step 2 of 3: aspartate-semialdehyde dehydrogenase (EC 1.2.1.11). Genes: asd (D4T97_009865, A0A429Y2R3)
  L-aspartate 4-semialdehyde + phosphate + NADP(+) = 4-phospho-L-aspartate + NADPH + H(+) [RHEA:24284]
Step 3 of 3: homoserine dehydrogenase (EC 1.1.1.3). Genes: D4T97_016435 (A0A429XVE5)
  L-homoserine + NADP(+) = L-aspartate 4-semialdehyde + NADPH + H(+) [RHEA:15761]

Sub-pathway: L-methionine from L-homocysteine (MetE route)
Step 1 of 1: 5-methyltetrahydropteroyltriglutamate--homocysteine S-methyltransferase (EC 2.1.1.14). Genes: metE (D4T97_012470, A0A429XY73)
  5-methyltetrahydropteroyltri-L-glutamate + L-homocysteine = tetrahydropteroyltri-L-glutamate + L-methionine [RHEA:21196]

Sub-pathway: O-acetyl-L-homoserine from L-homoserine
Step 1 of 1: homoserine O-acetyltransferase (EC 2.3.1.31). Genes: metA (D4T97_014520, A0A429XX65)
  L-homoserine + acetyl-CoA = O-acetyl-L-homoserine + CoA [RHEA:13701]
